Pathway: Ribosome biogenesis in eukaryotes - Zophobihabitans entericus
KEGG pathway orb03008
Organism: Zophobihabitans entericus (Prokaryotes > Bacteria > other Gammaproteobacteria > Zophobihabitans)
Derived from the reference map by orthology, which does not show that the pathway is active here.
Class: Genetic Information Processing > Translation

Ribosomes are the cellular factories responsible for making proteins. In eukaryotes, ribosome biogenesis involves the production and correct assembly of four rRNAs and about 80 ribosomal proteins. It requires hundreds of factors not present in the mature particle. In the absence of these proteins, ribosome biogenesis is stalled and cell growth is terminated even under optimal growth conditions. The primary pre-rRNA transcript is assembled into the 90S pre-ribosome, which contains both 40S and 60S assembly factors. Within this complex, the pre-rRNA is cleaved. pre-60S ribosomes are subjected to several sequential processing steps in the nucleoplasm involving numerous assembly intermediates before it is exported to the cytoplasm and matured into the 60S ribosomal subunit. The pre-40S ribosome is matured to the small ribosomal subunit in the cytoplasm by cleavage.

Genes
* rnc (IPMB12_08935): ribonuclease III [K03685; EC 3.1.26.3]
* orn (IPMB12_11595): oligoribonuclease [K13288; EC 3.1.-.-]
